EMBL GEMs Roseovarius nubinhibens ISM, a genome-scale metabolic model of Roseovarius nubinhibens ISM: subsystems with one or two reactions
The model file names no subsystems; reactions are grouped by the subsystem or pathway that their identifiers have in BiGG, VMH, KEGG or MetaCyc, so a group may be only a fragment of its pathway.

Benzoate degradation
- CoA + 3-Oxoadipyl-CoA -> Acetyl-CoA + Succinyl-CoA in the cytosol. 3-oxoadipyl-CoA thiolase (EC 2.3.1.174), encoded by WP_009812840.1 or WP_040617990.1.

Urea cycle and metabolism of amino groups
- 4-Aminobutanal + H2O + NADP+ -> 4-Aminobutanoate + 2 H+ + NADPH in the cytosol. 4-Aminobutyraldehyde:NAD+ oxidoreductase (EC 1.2.1.3), encoded by WP_009812159.1.

Carbohydrate Metabolism
- (S)-2-Acetolactate + H+ -> CO2 + R Acetoin in the cytosol. Acetolactate decarboxylase (EC 4.1.1.5), no gene assigned.

Propanoate metabolism
- ATP + CoA + Propionate (n-C3:0) -> AMP + Propanoyl-CoA + Diphosphate in the cytosol. Acetyl-CoA synthase (propionate) (EC 6.2.1.17), encoded by WP_009813925.1 or WP_009814857.1.
- ATP + Bicarbonate + Propanoyl-CoA -> ADP + H+ + (S)-Methylmalonyl-CoA + Phosphate in the cytosol. Propionyl-CoA carboxylase (EC 6.4.1.3), encoded by WP_009815378.1.

Coenzymes and prosthetic groups
- 5-amino-1-(5-phospho-D-ribosyl)imidazole + H2O -> 4-Amino-5-hydroxymethyl-2-methylpyrimidine + Glycolaldehyde + 0.5 O2 + Phosphate in the cytosol. 4 amino 5 hydroxymethyl 2 methylpyrimidine synthetase, encoded by WP_009814134.1.

Purine metabolism (De novo)
- 5-amino-1-(5-phospho-D-ribosyl)imidazole + ATP + CO2 + H2O -> 5-amino-1-(5-phospho-D-ribosyl)imidazole-4-carboxylate + ADP + 2 H+ + Phosphate in the cytosol. Phosphoribosylaminoimidazole carboxylase  ATP dependent, encoded by WP_009814217.1 and WP_040618026.1.

IMP Biosynthesis
- 5-amino-1-(5-phospho-D-ribosyl)imidazole + CO2 <-> 5-amino-1-(5-phospho-D-ribosyl)imidazole-4-carboxylate + H+ in the cytosol. Phosphoribosylaminoimidazole carboxylase (EC 4.1.1.21), encoded by WP_009814217.1 and WP_040618026.1.

Amino Acid Metabolism
- L-Alanine + H2O + NAD+ -> H+ + NADH + Ammonium + Pyruvate in the cytosol. L-alanine dehydrogenase (EC 1.4.1.1), encoded by WP_009813298.1.
- N2-Acetyl-L-ornithine + L-Glutamate <-> N-Acetyl-L-glutamate + Ornithine in the cytosol. Ornithine transacetylase (EC 2.3.1.35), encoded by WP_009812074.1 or WP_009813325.1.

Stickland Reaction
- 2-Oxoglutarate + D-Alanine <-> D-Glutamate + Pyruvate in the cytosol. D-alanine transaminase (EC 2.6.1.21), encoded by WP_009813706.1.

Glycerolipid metabolism
- D-Glyceraldehyde + H+ + NADPH -> Glycerol + NADP+ in the cytosol. Alcohol dehydrogenase  glycerol  NADP (EC 1.1.1.72), encoded by WP_009814394.1.
- D-Glyceraldehyde + H2O + NAD+ -> (R)-Glycerate + 2 H+ + NADH in the cytosol. D-Glyceraldehyde dehydrogenase (EC 1.2.1.3), encoded by WP_009812159.1 or WP_009812803.1.

1 2 Propanediol Catabolism
- H+ + NADH + Propanal <-> NAD+ + 1-Propanol in the cytosol. Alcohol dehydrogenase Propanal (EC 1.1.1.202), no gene assigned.
- CoA + NAD+ + Propanal <-> H+ + NADH + Propanoyl-CoA in the cytosol. Methylmalonate-semialdehyde dehydrogenase (propanol) (EC 1.2.1.87), encoded by WP_009814192.1.

Glycine, serine and threonine metabolism
- Betaine aldehyde + H2O + NAD+ -> Glycine betaine + 2 H+ + NADH in the cytosol. Betaine-aldehyde dehydrogenase (EC 1.2.1.8), encoded by WP_009812879.1.
- Glycine + H+ + Lipoylprotein -> CO2 + S Aminomethyldihydrolipoylprotein in the cytosol. Glycine-cleavage complex (EC 1.4.4.2), no gene assigned.

Alternate Carbon and Nitrogen source, Amines and Polyamines Metabolism
- Betaine aldehyde + H2O + NADP+ -> Glycine betaine + 2 H+ + NADPH in the cytosol. Betaine-aldehyde dehydrogenase (EC 1.2.1.8), encoded by WP_009812879.1.
- H2O + Choline sulfate -> Choline + H+ + Sulfate in the cytosol. CHOLINE-SULFATASE-RXN (EC 3.1.6.6), encoded by WP_009812753.1.

Glycerolipid Synthesis
- H2O + CDP-Diacylglycerol Hp specific -> CMP + 2 H+ + Phosphatidic acid Hp specific in the cytosol. CDAPPA HP (EC 3.6.1.26), no gene assigned.
- CTP + H+ + Phosphatidic acid Hp specific <-> Diphosphate + CDP-Diacylglycerol Hp specific in the cytosol. DASYN HP (EC 2.7.7.41), encoded by WP_009815014.1.

Transport, ABC system
- ATP [cytosol] + H2O [cytosol] + Choline sulfate [periplasm] -> ADP [cytosol] + H+ [cytosol] + Phosphate [cytosol] + Choline sulfate [cytosol]. Choline sulfate ABC transporter, no gene assigned.

Folate biosynthesis
- Dihydroneopterin -> Glycolaldehyde + 2 Amino 4 hydroxy 6 hydroxymethyl 7 8 dihydropteridine in the cytosol. Dihydroneopterin aldolase, no gene assigned.
- 4-Aminobenzoate + 2 Amino 4 hydroxy 6 hydroxymethyl 7 8 dihydropteridine -> Dihydropteroate + H2O in the cytosol. Dihydropteroate synthase, encoded by WP_009813982.1.

Methane metabolism
- Formate + NAD+ -> CO2 + NADH in the cytosol. Formate dehydrogenase (EC 1.2.1.2), encoded by WP_009813566.1 and WP_009814652.1.

Phosphate and sulfur
- O2 + Flavin mononucleotide reduced + Hexanesulfonate -> FMN + H+ + H2O + Sulfite + Hexanal in the cytosol. FMN dependent monooxygenase  hexanesulfonate, no gene assigned.
- O2 + Taurine + Flavin mononucleotide reduced -> FMN + H+ + H2O + Sulfite + Aminoacetaldehyde in the cytosol. FMN dependent monooxygenase  taurine, no gene assigned.

Membrane bioenergetics
- FMN + H+ + NADPH -> NADP+ + Flavin mononucleotide reduced in the cytosol. FMN reductase  NADPH dependent, no gene assigned.

One carbon pool by folate
- 5,6,7,8-Tetrahydrofolate + S Aminomethyldihydrolipoylprotein -> 5,10-Methylenetetrahydrofolate + Ammonium + Dihydrolipolprotein in the cytosol. Glycine cleavage complex (EC 2.1.2.10), encoded by WP_009812884.1 or WP_009815327.1 or WP_040618137.1 or (WP_009813558.1 and WP_009813852.1).

Membrane Metabolism
- 5 L Glutamyl L alanine -> L-Alanine + 5-Oxoproline in the cytosol. GGLUCT2, no gene assigned.

Galactose metabolism
- H2O + Tryptophanyl-beta-D-glucuronide -> D-Glucuronate + H+ + L-Tryptophan in the cytosol. Beta-glucuronidase (tryptophanyl), no gene assigned.
- L-Tryptophan + UDP-D-glucuronate <-> UDP + Tryptophanyl-beta-D-glucuronide in the cytosol. Glucuronosyltransferase (tryptophanyl), no gene assigned.

Putative Transporters
- D-Glucarate [extracellular space] + H+ [extracellular space] <-> D-Glucarate [cytosol] + H+ [cytosol]. D-glucarate transport via proton symport, reversible, no gene assigned.

Calvin cycle/Pentose phosphate pathway
- (R)-S-Lactoylglutathione <-> Reduced glutathione + Methylglyoxal in the cytosol. Glyoxalase I; Ni-dependent (EC 4.4.1.5), encoded by WP_009813297.1.

Tyrosine metabolism
- 2-Hydroxyhepta-2-4-dienedioate <-> 2-Oxohept-3-ene-1,7-dioate in the cytosol. 2-hydroxyhepta-2,4-diene-1,7-dioate isomerase, encoded by WP_009812034.1.

Terpenoid backbone biosynthesis
- Hydroxymethylglutaryl CoA -> Acetoacetate + Acetyl-CoA in the cytosol. Hydroxymethylglutaryl-CoA lyase (EC 4.1.3.4), encoded by WP_009814862.1.

Fatty acid elongation
- Acetyl-CoA + 20 H+ + 7 Malonyl-CoA + 14 NADPH -> 7 CO2 + 8 CoA + 6 H2O + Hexadecanoate (n-C16:0) + 14 NADP+ in the cytosol. B-ketoacyl synthetase (palmitate, n-C16:0) (EC 2.3.1.85), encoded by WP_009815247.1 and WP_009815286.1.

Photosynthesis
- H+ + NADPH + 0.5 O2 -> H2O + NADP+ in the cytosol. Mehler reaction (EC 1.6.3.2), encoded by WP_009814461.1.

Inositol phosphate metabolism
- D-Glucose 6-phosphate -> 1D-myo-Inositol 1-phosphate in the cytosol. Myo Inositol 1 phosphate synthase (EC 5.5.1.4), no gene assigned.

Inositol Metabolism
- CoA + Malonate semialdehyde + NAD+ -> Acetyl-CoA + CO2 + NADH in the cytosol. Methylmalonate-semialdehyde dehydrogenase (malonic semialdehyde) (EC 1.2.1.27), encoded by WP_009814192.1.

Other
- H+ + Ammonia <-> Ammonium in the cytosol. Ammomnium proton dissociation, spontaneous (no gene).

Biomass and maintenance functions
- ATP + H2O -> ADP + H+ + Phosphate in the cytosol. Nucleoside-triphosphatase (ATP) (EC 3.6.4.9), encoded by WP_009812680.1 or WP_040618400.1.
- ATP + H2O -> ADP + H+ + Phosphate in the cytosol. ATP maintenance requirement (EC 3.6.1.15, 3.6.1.3, 3.6.1.5), spontaneous (no gene).

Glutathione metabolism
- ATP + 2 H2O + 5-Oxoproline -> ADP + L-Glutamate + H+ + Phosphate in the cytosol. 5-Oxoproline amidohydrolase (ATP-hydrolysing) (ir) (EC 3.5.2.9), encoded by WP_009814894.1 or WP_009814895.1.

Photorespiration/Glyoxylate Degredation
- H+ + Oxalate -> CO2 + Formate in the cytosol. Oxalate decarboxylase (EC 4.1.1.2), encoded by WP_009812838.1.

Gluconeogenesis
- H+ + Pyruvate + Lipoamide -> CO2 + S-Acetyldihydrolipoamide in the cytosol. Pyruvate dehydrogenase (lipoamide) (EC 1.2.4.1), encoded by WP_009812807.1 or WP_009814179.1.
- CoA + S-Acetyldihydrolipoamide <-> Acetyl-CoA + Dihydrolipoamide in the cytosol. Pyruvate dehydrogenase (dihydrolipoamide) reversible (EC 2.3.1.12), encoded by WP_009812812.1.

Fatty Acid Metabolism
- H2O + Phosphatidylethanolamine (dihexadecanoyl, n-C16:0) -> 2-Acyl-sn-glycero-3-phosphoethanolamine (n-C16:0) + H+ + Hexadecanoate (n-C16:0) in the cytosol. PLIPA1E160 (EC 3.1.1.32), no gene assigned.
- H2O + Phosphatidylethanolamine (dioctadecanoyl, n-C18:0) -> 2-Acyl-sn-glycero-3-phosphoethanolamine (n-C18:0) + H+ + Octadecanoate (n-C18:0) in the cytosol. PLIPA1E180 (EC 3.1.1.32), no gene assigned.

Respiration
- ATP + Diphosphate -> ADP + Inorganic triphosphate in the cytosol. Polyphosphate kinase, encoded by WP_009815265.1 or WP_040618206.1.
- ATP + Phosphate -> ADP + Diphosphate in the cytosol. Polyphosphate kinase, encoded by WP_009815265.1.

Vitamin B6 metabolism
- O2 + Pyridoxine -> Hydrogen peroxide + Pyridoxal in the cytosol. Pyridoxine oxidase (EC 1.4.3.5), encoded by WP_009814976.1.

Pyridoxine Metabolism
- 2 Hydrogen peroxide + Pyridoxamine -> 2 H2O + Ammonium + 0.5 O2 + Pyridoxal in the cytosol. Pyridoxal oxidase (EC 1.4.3.5), encoded by WP_009814976.1.

Pyrimidine metabolism
- H+ + IDP + Phosphoenolpyruvate -> ITP + Pyruvate in the cytosol. Pyruvate kinase(5) (EC 2.7.1.40), no gene assigned.
- DUMP + H+ + 5,10-Methylenetetrahydrofolate + NADPH -> DTMP + NADP+ + 5,6,7,8-Tetrahydrofolate in the cytosol. Thymidylate synthase (FAD dependent) (EC 2.1.1.148), encoded by WP_009814642.1.

Pentose and glucuronate interconversions
- ATP + D-Ribulose -> ADP + H+ + D-Ribulose 5-phosphate in the cytosol. RBK Dr (EC 2.7.1.16, 2.7.1.47), no gene assigned.

Secondary transporters
- H+ [extracellular space] + D-Sorbitol [extracellular space] -> H+ [cytosol] + D-Sorbitol [cytosol]. D sorbitol transport in via proton symport, no gene assigned.

Cofactor Metabolism
- Isochorismate + Succinic semialdehyde -> 2-Succinyl-6-hydroxy-2,4-cyclohexadiene-1-carboxylate + Pyruvate in the cytosol. SHCHCS, no gene assigned.

Alanine, aspartate and glutamate metabolism
- Pyruvate + L-Serine <-> L-Alanine + Hydroxypyruvate in the cytosol. Serine-pyruvate aminotransferase (EC 2.6.1.51), encoded by WP_009812827.1 or WP_009813987.1.

Oxidoreduction of electron transfer metabolites
- H+ + NADPH + Succinyl-CoA <-> CoA + NADP+ + Succinic semialdehyde in the cytosol. Succinyl-coA reductase (NADPH) (EC 1.2.1.76), encoded by WP_040618471.1.

SUCC transport
- ATP [cytosol] + H2O [cytosol] + Succinate [extracellular space] -> ADP [cytosol] + H+ [cytosol] + Phosphate [cytosol] + Succinate [cytosol]. Succinate transport via ABC system, encoded by WP_009812801.1.

Cofactor and Prosthetic Group Metabolism
- Hydrogen peroxide + Reduced thioredoxin -> 2 H2O + Oxidized thioredoxin in the cytosol. Hydrogen peroxide reductase (thioredoxin) (EC 1.11.1.16), encoded by (WP_009813387.1 and WP_009814174.1) or (WP_009813510.1 and WP_009814174.1).

ATP-driven transport
- ATP [cytosol] + H2O [cytosol] + L-Threonine [extracellular space] -> ADP [cytosol] + H+ [cytosol] + Phosphate [cytosol] + L-Threonine [cytosol]. L-threonine transport via ABC system, encoded by WP_009812833.1 and WP_009813119.1 and WP_009813200.1 and WP_009813204.1 and WP_009813224.1.

Tryptophan metabolism
- 2-Oxoglutarate + L-Tryptophan <-> L-Glutamate + Indolepyruvate in the cytosol. Tryptophan transaminase (EC 2.6.1.27), encoded by WP_009814160.1 or WP_009814285.1 or WP_009814972.1.

UREA CYCLE
- 2 H+ + H2O + Urea -> CO2 + 2 Ammonium in the cytosol. Urease (EC 3.5.1.5), no gene assigned.